Lipoprotein biosynthesis (N-acyl transfer) in Candidatus Thiodictyon syntrophicum

Class: Protein modification. Proteins placed by automatic annotation (unreviewed entries).

Member: apolipoprotein N-acyltransferase (EC 2.3.1.269). Genes: lnt (THSYN_12645, A0A2K8U852), lnt (THSYN_23935, A0A2K8UDM8)
  N-terminal S-1,2-diacyl-sn-glyceryl-L-cysteinyl-[lipoprotein] + a glycerophospholipid = N-acyl-S-1,2-diacyl-sn-glyceryl-L-cysteinyl-[lipoprotein] + a 2-acyl-sn-glycero-3-phospholipid + H(+) [RHEA:48228]
